L-lysine biosynthesis via DAP pathway in Candidatus Hamiltonella defensa 5AT (Acyrthosiphon pisum)

Class: Amino-acid biosynthesis. Proteins placed by automatic annotation (unreviewed entries).

Sub-pathway: (S)-tetrahydrodipicolinate from L-aspartate
Step 1 of 4: aspartate kinase (EC 2.7.2.4); homoserine dehydrogenase (EC 1.1.1.3). Genes: thrA (HDEF_1900, C4K7E7)
  L-aspartate + ATP = 4-phospho-L-aspartate + ADP [RHEA:23776]
  L-homoserine + NAD(+) = L-aspartate 4-semialdehyde + NADH + H(+) [RHEA:15757]
  L-homoserine + NADP(+) = L-aspartate 4-semialdehyde + NADPH + H(+) [RHEA:15761]
Step 2 of 4: aspartate-semialdehyde dehydrogenase (EC 1.2.1.11). Genes: asd (HDEF_2070, C4K7U3)
  L-aspartate 4-semialdehyde + phosphate + NADP(+) = 4-phospho-L-aspartate + NADPH + H(+) [RHEA:24284]
Step 3 of 4: 4-hydroxy-tetrahydrodipicolinate synthase (EC 4.3.3.7). Genes: dapA (HDEF_1839, C4K791)
  L-aspartate 4-semialdehyde + pyruvate = (2S,4S)-4-hydroxy-2,3,4,5-tetrahydrodipicolinate + H2O + H(+) [RHEA:34171]
Step 4 of 4: 4-hydroxy-tetrahydrodipicolinate reductase (EC 1.17.1.8). Genes: dapB (HDEF_0637, C4K485)
  (S)-2,3,4,5-tetrahydrodipicolinate + NADP(+) + H2O = (2S,4S)-4-hydroxy-2,3,4,5-tetrahydrodipicolinate + NADPH + H(+) [RHEA:35331]
  (S)-2,3,4,5-tetrahydrodipicolinate + NAD(+) + H2O = (2S,4S)-4-hydroxy-2,3,4,5-tetrahydrodipicolinate + NADH + H(+) [RHEA:35323]

Sub-pathway: LL-2,6-diaminopimelate from (S)-tetrahydrodipicolinate (succinylase route)
Step 1 of 3: 2,3,4,5-tetrahydropyridine-2,6-dicarboxylate N-succinyltransferase (EC 2.3.1.117). Genes: dapD (HDEF_0152, C4K8T8)
  (S)-2,3,4,5-tetrahydrodipicolinate + succinyl-CoA + H2O = (S)-2-succinylamino-6-oxoheptanedioate + CoA [RHEA:17325]
Step 3 of 3: succinyl-diaminopimelate desuccinylase (EC 3.5.1.18). Genes: dapE (HDEF_0094, C4K8N2)
  N-succinyl-(2S,6S)-2,6-diaminopimelate + H2O = (2S,6S)-2,6-diaminopimelate + succinate [RHEA:22608]

Sub-pathway: DL-2,6-diaminopimelate from LL-2,6-diaminopimelate
Step 1 of 1: diaminopimelate epimerase (EC 5.1.1.7). Genes: dapF (HDEF_0699, C4K4D9)
  (2S,6S)-2,6-diaminopimelate = meso-2,6-diaminopimelate [RHEA:15393]
